A KEGG organism pathway
Organism: Opisthocomus hoazin (hoatzin) (Eukaryotes > Animals > Birds > other Neoaves)
Genes are placed on KEGG's reference pathway by orthology. The organism may not use every step.

Reactions
* 1-Methylxanthine => 1-Methyluric acid. 1-Methylxanthine + H2O + Oxygen <=> 1-Methyluric acid + Hydrogen peroxide (R07942, EC 1.17.3.2). Catalysed by xanthine dehydrogenase/oxidase: XDH (104331955).
* 1,3,7-Trimethyluric acid => 3,6,8-Trimethylallantoin. 1,3,7-Trimethyluric acid + Oxygen + 2 H2O <=> 3,6,8-Trimethylallantoin + CO2 + Hydrogen peroxide (R07981, EC 1.7.3.3). Catalysed by urate oxidase: 104338833.
* 1,7-Dimethylxanthine <=> 5-Acetylamino-6-formylamino-3-methyluracil (R07940, EC 2.3.1.5). Catalysed by arylamine N-acetyltransferase: 104339200, 104339201, 104339202.
* 1,7-Dimethylxanthine => 1,7-Dimethyluric acid. 1,7-Dimethylxanthine + Oxygen + H2O <=> 1,7-Dimethyluric acid + Hydrogen peroxide (R07977, EC 1.17.3.2). Catalysed by xanthine dehydrogenase/oxidase: XDH.
* Theobromine => 3,7-Dimethyluric acid. Theobromine + H2O + Oxygen <=> 3,7-Dimethyluric acid + Hydrogen peroxide (R07978, EC 1.17.3.2). Catalysed by xanthine dehydrogenase/oxidase: XDH.
* 7-Methylxanthine => 7-Methyluric acid. 7-Methylxanthine + Oxygen + H2O <=> 7-Methyluric acid + Hydrogen peroxide (R07979, EC 1.17.3.2). Catalysed by xanthine dehydrogenase/oxidase: XDH.

Name of this pathway: Caffeine metabolism - Opisthocomus hoazin (hoatzin)
KEGG pathway oha00232
Class: Metabolism > Biosynthesis of other secondary metabolites
